# Amino acid metabolism > amino acid racemization > PLP-independent amino acid racemase

Organism: Selaginella moellendorffii
Source: MapMan bin assignment (PLAZA 5.0)

Genes assigned to this bin (2):
- SMO239G0132
- SMO347G0138

Identifier: 4.3.2
Parent bin: Amino acid metabolism > amino acid racemization
